Glycogen metabolism in Oxylabes madagascariensis

Class: Glycan biosynthesis. Proteins placed by automatic annotation (unreviewed entries).

Other members. Genes: Phka2_0 (OXYMAD_R05483, A0A7L2QM53), Phkb (OXYMAD_R03540, A0A7L2QWD5), Phka2_1 (OXYMAD_R02480, A0A7L2QWT6), Phka2_2 (OXYMAD_R10486, A0A7L2R8Z4), Phka1 (OXYMAD_R02547, A0A7L2RBF0)
